EMBL GEMs Microbacterium profundi Shh49: Transport, Outer Membrane
Organism: Microbacterium profundi Shh49
12 reactions and 1 gene.
The model file names no subsystems; reactions are grouped by the subsystem or pathway that their identifiers have in BiGG, VMH, KEGG or MetaCyc, so a group may be only a fragment of its pathway.

1. Ketogluconate transport via diffusion  extracellular to periplasm
   2-Dehydro-D-gluconate [extracellular space] <-> 2-Dehydro-D-gluconate [periplasm]

2. 3,4DHBZt2
   3,4-Dihydroxybenzoate [extracellular space] <-> 3,4-Dihydroxybenzoate [periplasm]

3. Adenosine transport via diffusion (extracellular to periplasm)
   Adenosine [extracellular space] <-> Adenosine [periplasm]

4. Arsenate transporter (extracellular to periplasm)
   Arsenate [extracellular space] <-> Arsenate [periplasm]

5. Deoxyadenosine transport via diffusion (extracellular to periplasm)
   Deoxyadenosine [extracellular space] <-> Deoxyadenosine [periplasm]

6. Deoxycytidine transport via diffusion (extracellular to periplasm)
   Deoxycytidine [extracellular space] <-> Deoxycytidine [periplasm]

7. Hexadecanoate transport via facilitated irreversible diffusion (extracellular to periplasm)
   Hexadecanoate (n-C16:0) [extracellular space] -> Hexadecanoate (n-C16:0) [periplasm]

8. 4-hydroxyphenylacetate transport via diffusion (extracellular to periplasm)
   4-Hydroxyphenylacetate [extracellular space] <-> 4-Hydroxyphenylacetate [periplasm]
   Genes: WP_033106774.1

9. Isobutyrate transport via diffusion (extracellular to periplasm)
   Isobutyrate [extracellular space] <-> Isobutyrate [periplasm]

10. Inosine transport via diffusion (extracellular to periplasm)
   Inosine [extracellular space] <-> Inosine [periplasm]

11. Protoheme transport irreversible out via diffusion (periplasm to extracellular)
   Protoheme [periplasm] -> Protoheme [extracellular space]

12. Tetradecenoate transport via facilitated irreversible diffusion (extracellular to periplasm)
   Tetradecenoate (n-C14:1) [extracellular space] -> Tetradecenoate (n-C14:1) [periplasm]